Aromatic amino acid biosynthesis in Adlercreutzia equolifaciens DSM 19450

Genome GCF_000478885.1 (Actinomycetota); 10 of 23 orthologous groups present.

- AroGA, 3-deoxy-D-arabino-heptulosonate 7-phosphate (DAHP) synthase (COG2876; EC 2.5.1.54): AEQU_RS02425 (WP_022739333.1, 266 aa)
  D-erythrose 4-phosphate + phosphoenolpyruvate + H2O = 7-phospho-2-dehydro-3-deoxy-D-arabino-heptonate + phosphate
- AroB, 3-dehydroquinate synthetase (COG0337; EC 4.2.3.4): AEQU_RS03015 (WP_022739450.1, 373 aa)
  7-phospho-2-dehydro-3-deoxy-D-arabino-heptonate = 3-dehydroquinate + phosphate
- AroQ, 3-dehydroquinate dehydratase (COG0757; EC 4.2.1.10): AEQU_RS03020 (WP_041714943.1, 143 aa)
  3-dehydroquinate = 3-dehydroshikimate + H2O
- AroE, Shikimate 5-dehydrogenase (COG0169; EC 1.1.1.25): AEQU_RS02995 (WP_022739446.1, 309 aa)
  shikimate + NADP(+) = 3-dehydroshikimate + NADPH + H(+)
- AroK, Shikimate kinase (COG0703; EC 2.7.1.71): AEQU_RS00690 (WP_022738346.1, 175 aa), AEQU_RS03010 (WP_173400363.1, 182 aa)
  shikimate + ATP = 3-phosphoshikimate + ADP + H(+)
- AroA, 5-enolpyruvylshikimate-3-phosphate synthase (COG0128; EC 2.5.1.19): AEQU_RS04135 (WP_022739673.1, 445 aa)
  3-phosphoshikimate + phosphoenolpyruvate = 5-O-(1-carboxyvinyl)-3-phosphoshikimate + phosphate
- AroC, Chorismate synthase (COG0082; EC 4.2.3.5): AEQU_RS03005 (WP_022739448.1, 388 aa)
  5-O-(1-carboxyvinyl)-3-phosphoshikimate = chorismate + phosphate
- PheA, Chorismate mutase (COG1605; EC 5.4.99.5): AEQU_RS02420 (WP_022739332.1, 93 aa)
  chorismate = prephenate
- PheA2, Prephenate dehydratase (COG0077; EC 4.2.1.51): AEQU_RS06330 (WP_022740098.1, 282 aa)
  prephenate + H(+) = 3-phenylpyruvate + CO2 + H2O
- TyrA, Prephenate dehydrogenase (COG0287; EC 1.3.1.12): AEQU_RS04130 (WP_022739672.1, 391 aa)
  prephenate + NAD(+) = 3-(4-hydroxyphenyl)pyruvate + CO2 + NADH
Not found in this genome: AroG1 (COG0722), AroG2 (COG3200), AroD (COG0710), AroK2 (COG1685), AroH (COG4401), TrpE (COG0147), PabA (COG0512), TrpD (COG0547), TrpF (COG0135), TrpC (COG0134), TrpA (COG0159), TrpB (COG0133), TrpB2 (COG1350)
